Organism: Thermoflexus hugenholtzii, genome GCF_018771565.1 (Chloroflexota); 6 of 9 orthologous groups of one pathway present.

- SecA, Preprotein translocase subunit SecA (COG0653): KNN16_RS07435 (WP_299288247.1, 1356 aa)
- SecE, Preprotein translocase subunit SecE (COG0690): KNN16_RS13800 (WP_299284685.1, 102 aa)
- SecY, Preprotein translocase subunit SecY (COG0201): KNN16_RS00725 (WP_088571988.1, 434 aa)
- Srp, Signal recognition particle GTPase Srp/Ffh (COG0541): KNN16_RS00405 (WP_299282344.1, 440 aa)
- FtsY, Signal recognition particle GTPase FtsY (COG0552): KNN16_RS08705 (WP_303896417.1, 309 aa)
- YidC, Membrane protein insertase Oxa1/YidC/SpoIIIJ (COG0706): KNN16_RS06950 (WP_299288144.1, 295 aa)
Not found in this genome: SecB (COG1952), SecG (COG1314), Oxa1 (COG1422)

Pathway or system: Sec pathway.
